MapMan bin: Chromatin organisation > nucleosome remodeling > SWR1 chromatin remodeling complex > component SWC2
Species: Oryza sativa ssp. japonica
Database: MapMan bin assignment (PLAZA 5.0)
Identifier: 12.4.4.2
Parent bin: Chromatin organisation > nucleosome remodeling > SWR1 chromatin remodeling complex

Genes assigned to this bin (1):
- LOC4344862 (SWR1 complex subunit 2)
